Organism: Amborella trichopoda
Source: MapMan bin assignment (PLAZA 5.0)

Genes assigned to this bin (3):
- ATR0561G265
- ATR0580G249
- ATR0739G195

MapMan bin: Cell wall organisation > hemicellulose > xyloglucan > biosynthesis > 1,4-beta-glucan synthase (CSLC)
Identifier: 21.2.1.1.1
Parent bin: Cell wall organisation > hemicellulose > xyloglucan > biosynthesis
